Hydrogen sulfide biosynthesis in Salegentibacter agarivorans

Class: Sulfur metabolism. Proteins placed by automatic annotation (unreviewed entries).

Sub-pathway: sulfite from sulfate
Step 2 of 3: adenylyl-sulfate kinase (EC 2.7.1.25). Genes: cysC (SAMN04488033_101310, A0A1I2K4G8), cysC (SAMN04488033_101302, A0A1I2K553)
  adenosine 5'-phosphosulfate + ATP = 3'-phosphoadenylyl sulfate + ADP + H(+) [RHEA:24152]
